Moraxella bovoculi 58086
========================

Carbohydrate-active enzymes of this genome, by CAZy family (locus or protein name [GenBank protein]).
Taxonomy ID: 386891
Lineage: cellular organisms; Bacteria; Pseudomonadati; Pseudomonadota; Gammaproteobacteria; Moraxellales; Moraxellaceae; Moraxella
Glycoside Hydrolases (GH) in 7 proteins; GlycosylTransferases (GT) in 11 proteins; Carbohydrate Esterases (CE) in 1 proteins; Carbohydrate-Binding Modules (CBM) in 4 proteins

GH3 (1): AAX10_01205 [AKG16513.1]
GH23 (2): AAX10_02605 [AKG16728.1]; AAX10_03050 [AXR98947.1]
GH23+CBM50+CBM50+CBM50+CBM50+CBM50+CBM50 (1): AAX10_04600 [AKG17047.1]
GH103 (2): AAX10_04185 [AKG16981.1]; AAX10_01325 [AKG16533.1]
GHnc (1): AAX10_05130 [AKG17130.1]
GT2+GT2 (1): AAX10_04000 [AXR99058.1]
GT4 (2): AAX10_05425 [AKG17178.1]; AAX10_03985 [AKG16949.1]
GT19 (1): AAX10_05720 [AKG17221.1]
GT28 (1): AAX10_01960 (MurG) [AKG16633.1]
GT30 (1): AAX10_02475 [AKG16707.1]
GT32 (1): AAX10_03990 [AXR98964.1]
GT51 (3): AAX10_05875 [AKG17246.1]; AAX10_07100 [AKG17445.1]; AAX10_06390 [AKG17330.1]
GT119 (1): AAX10_01525 [AKG16564.1]
CE11 (1): AAX10_07220 [AKG17464.1]
CBM50 (3): AAX10_07630 [AKG17526.1]; AAX10_06560 [AKG17353.1]; AAX10_06100 [AKG17281.1]